MapMan bin: Nucleotide metabolism > pyrimidines > de novo biosynthesis > carbamoyl phosphate synthetase heterodimer
Species: Cucumis sativus
Database: MapMan bin assignment (MapMan store resource 536)
Identifier: 6.2.1.1
Parent bin: Nucleotide metabolism > pyrimidines > de novo biosynthesis
Child terms with annotated genes: Nucleotide metabolism > pyrimidines > de novo biosynthesis > carbamoyl phosphate synthetase heterodimer > large subunit CarB (1); Nucleotide metabolism > pyrimidines > de novo biosynthesis > carbamoyl phosphate synthetase heterodimer > small subunit CarA (1)

Nucleotide metabolism > pyrimidines > de novo biosynthesis > carbamoyl phosphate synthetase heterodimer > large subunit CarB (1):
csav3_7g021350

Nucleotide metabolism > pyrimidines > de novo biosynthesis > carbamoyl phosphate synthetase heterodimer > small subunit CarA (1):
csav3_5g029640
